Peptidoglycan recycling in Roseovarius lutimaris

Class: Cell wall biogenesis. Proteins placed by automatic annotation (unreviewed entries).

Member: anhydro-N-acetylmuramic acid kinase (EC 2.7.1.170). Genes: anmK (SAMN04487859_101139, A0A1I4YDN8)
  1,6-anhydro-N-acetyl-beta-muramate + ATP + H2O = N-acetyl-D-muramate 6-phosphate + ADP + H(+) [RHEA:24952]
